Organism: Oryza glaberrima
Source: PlantRegMap
Method: promoter motif matches that lie in conserved elements or pass the FunTFBS conservation filter

Targets with a functional binding site (FunTFBS) (20):
EPlOGLG00000035268 ORGLA04G0024700 ORGLA02G0119400 EPlOGLG00000032032 ORGLA08G0168400 ORGLA01G0301800 EPlOGLG00000034649 EPlOGLG00000003075 EPlOGLG00000025979 EPlOGLG00000012931 ORGLA03G0293400 ORGLA03G0028300 ORGLA07G0183700 ORGLA07G0127600 ORGLA02G0136300 ORGLA05G0000400 EPlOGLG00000016279 ORGLA05G0232100 ORGLA03G0302700 EPlOGLG00000034622

Targets with a motif in a conserved element (96):
EPlOGLG00000000155, EPlOGLG00000002288, EPlOGLG00000002382, EPlOGLG00000002471, EPlOGLG00000002560, EPlOGLG00000002646, EPlOGLG00000002833, EPlOGLG00000003028, EPlOGLG00000003812, EPlOGLG00000006982, EPlOGLG00000008533, EPlOGLG00000009696, EPlOGLG00000010882, EPlOGLG00000011280, EPlOGLG00000012016, EPlOGLG00000014701, EPlOGLG00000015509, EPlOGLG00000016880, EPlOGLG00000017074, EPlOGLG00000020108, EPlOGLG00000020794, EPlOGLG00000020966, EPlOGLG00000021573, EPlOGLG00000021692, EPlOGLG00000025333,
EPlOGLG00000025687, EPlOGLG00000026224, EPlOGLG00000026324, EPlOGLG00000026511, EPlOGLG00000026709, EPlOGLG00000028669, EPlOGLG00000032805, EPlOGLG00000037739, EPlOGLG00000039008, ORGLA01G0055400, ORGLA01G0255500, ORGLA01G0283000, ORGLA01G0295600, ORGLA01G0311600, ORGLA01G0343100, ORGLA01G0347400, ORGLA01G0365800, ORGLA01G0384000, ORGLA01G0400600, ORGLA02G0066300, ORGLA02G0096900, ORGLA02G0097400, ORGLA02G0214700, ORGLA02G0248700, ORGLA02G0249300,
ORGLA02G0273400, ORGLA02G0289800, ORGLA02G0299600, ORGLA02G0320300, ORGLA03G0020200, ORGLA03G0135000, ORGLA03G0135200, ORGLA03G0137600, ORGLA03G0228700, ORGLA03G0275100, ORGLA03G0344400, ORGLA03G0391700, ORGLA04G0037300, ORGLA04G0037600, ORGLA04G0150200, ORGLA04G0156000, ORGLA04G0192300, ORGLA05G0016600, ORGLA05G0086500, ORGLA05G0175100, ORGLA05G0185100, ORGLA05G0227100, ORGLA06G0021500, ORGLA06G0063800, ORGLA06G0088700,
ORGLA06G0109300, ORGLA06G0208300, ORGLA06G0241100, ORGLA07G0034000, ORGLA07G0192100, ORGLA08G0104900, ORGLA08G0168500, ORGLA08G0168600, ORGLA09G0015600, ORGLA09G0133700, ORGLA09G0141300, ORGLA09G0141400, ORGLA10G0137700, ORGLA10G0147900, ORGLA11G0006500, ORGLA11G0042600, ORGLA11G0129000, ORGLA11G0198500, ORGLA12G0096700, ORGLA12G0117400, ORGLA12G0182300

Regulon: ORGLA01G0073200 targets
